# ABC transporters - Streptomyces pluripotens
KEGG pathway splu02010
Organism: Streptomyces pluripotens (Prokaryotes > Bacteria > Actinomycetota > Streptomyces)
The steps and any description are KEGG's general ones. This genome's genes are matched to them by orthology.
Class: Environmental Information Processing > Membrane transport

Interactions and regulation (reference wiring, genes placed by orthology)
- Key: -> activation, -| inhibition, => induced expression, =| repressed expression, --- binding, -+- dissociation, ..> indirect effect, -/- lost interaction, ... state change.
- Orthophosphate is linked to the complex of LK06_017445 [pstB] + LK06_017440 [pstA] + LK06_017435 [pstC] + LK06_017430 [pstS] (relation type not given)
- Teichoic acid is linked to the complex of LK06_028585 [tagH]/LK06_011655 [tagH] + LK06_028580 [tagG]/LK06_011650 [tagG] (relation type not given)
- Alkanesulfonate is linked to the complex of LK06_026810 [ssuB] + LK06_026805 [ssuC] + LK06_026815 [ssuA] (relation type not given)
- Hemine is linked to the complex of LK06_009325 [hrtA] + LK06_009330 [hrtB] (relation type not given)
- Oleandomycin is linked to the complex of LK06_020985 [oleC4]/LK06_008220 [oleC4] + LK06_020990 [oleC5]/LK06_008225 [oleC5] (relation type not given)
- Spermidine/Putrescine is linked to the complex of LK06_024545 [potA] + LK06_024550 [potB] + LK06_024555 [potC] + LK06_024500 [potD]/LK06_024540 [potD] (relation type not given)
- Thiamine is linked to the complex of LK06_024455 [thiQ] + LK06_024450 [thiP] + LK06_024445 [thiB] (relation type not given)
- Molybdate is linked to the complex of LK06_003605 [modC] + LK06_003600 [modB] + LK06_003595 [modA] (relation type not given)
- L-Glutamate is linked to the complex of LK06_025000 [gluA] + LK06_024985 [gluD] + LK06_024990 [gluC] + LK06_024995 [gluB] (relation type not given)
- Maltose/Maltodextrin is linked to LK06_017840 [msmX]/LK06_008500 [msmX] (relation type not given)
- Betaine/Choline/L-Proline is linked to the complex of LK06_020350 [proV] + LK06_020355 [proW] + LK06_020360 [proX] (relation type not given)
- Betaine/Choline/L-Proline is linked to the complex of LK06_026625 [opuA]/LK06_011285 [opuA] + LK06_026630 [opuBD] group (LK06_026630 [opuBD], LK06_026635 [opuBD], LK06_011280 [opuBD], LK06_011290 [opuBD]) + LK06_026660 [opuC]/LK06_011295 [opuC] (relation type not given)
- Galactose oligosaccharide/Cyclomaltodextrin/Maltodextrin is linked to the complex of LK06_017840 [msmX]/LK06_008500 [msmX] + LK06_008095 [ganQ] + LK06_008100 [ganP] + LK06_008105 [cycB] (relation type not given)
- L-Valine/L-Leucine/L-Isoleucine is linked to the complex of LK06_000050 [livF]/LK06_001455 [livF]/LK06_006905 [livF] + LK06_001460 [livG]/LK06_006900 [livG]/LK06_000055 [livG] + LK06_000040 [livM]/LK06_006895 [livM] + LK06_006890 [livH]/LK06_000045 [livH] + LK06_006885 [livK]/LK06_000060 [livK]/LK06_018680 [livK] (relation type not given)
- Melibiose/Raffinose/Isomaltotriose is linked to LK06_017840 [msmX]/LK06_008500 [msmX] (relation type not given)
- Mannitol/D-Sorbitol is linked to LK06_017840 [msmX]/LK06_008500 [msmX] (relation type not given)
- D-Methionine is linked to the complex of LK06_004595 [metN] + LK06_004590 [metI] + LK06_004585 [metQ] (relation type not given)
- Sucrose/Maltose/alpha,alpha-Trehalose is linked to the complex of LK06_006555 [aglE]/LK06_011585 [aglE] + LK06_017840 [msmX]/LK06_008500 [msmX] + LK06_006545 [aglG]/LK06_011595 [aglG] + LK06_006550 [aglF]/LK06_011590 [aglF] (relation type not given)
- Oligopeptide is linked to the complex of LK06_021835 [oppF] + LK06_021830 [oppD] + LK06_021825 [oppC] + LK06_021820 [oppB] + LK06_021815 [oppA] (relation type not given)
- alpha,alpha-Trehalose/Maltose is linked to the complex of LK06_008505 [thuG] + LK06_008510 [thuF] + LK06_006565 [thuE]/LK06_008515 [thuE] (relation type not given)
- N-Acetyl-D-glucosamine is linked to the complex of LK06_026415 [ngcG] + LK06_026410 [ngcF] + LK06_026405 [ngcE] (relation type not given)
- Cellobiose is linked to the complex of LK06_017840 [msmX]/LK06_008500 [msmX] + LK06_010795 [cebG] + LK06_010790 [cebF] + LK06_010785 [cebE] (relation type not given)
- Chitobiose is linked to the complex of LK06_001725 [chiG] + LK06_001730 [chiF] + LK06_001735 [chiE] (relation type not given)
- alpha-1,5-L-Arabinobiose/alpha-1,5-L-Arabinotriose/alpha-1,5-L-Arabinotetraose is linked to LK06_017840 [msmX]/LK06_008500 [msmX] (relation type not given)
- Chitobiose is linked to the complex of LK06_026055 [dasC] + LK06_026050 [dasB] + LK06_026045 [dasA]/LK06_001555 [dasA] + LK06_017840 [msmX]/LK06_008500 [msmX] (relation type not given)
- Coelichelin/Fe-enterobactin is linked to the complex of LK06_010710 [desE] + LK06_005780 [fepD] + LK06_005770 [fepC] + LK06_005775 [fepG] (relation type not given)
- D-Glucose/D-Mannose is linked to LK06_017840 [msmX]/LK06_008500 [msmX] (relation type not given)
- Adenosine/Inosine/Uridine is linked to the complex of LK06_020610 [bmpA] + LK06_020625 [nupC] + LK06_020615 [nupA] + LK06_020620 [nupB] (relation type not given)
- Zinc cation is linked to the complex of LK06_009285 [znuC] + LK06_009290 [znuB] + LK06_009280 [znuA] (relation type not given)
- D-Xylose is linked to the complex of LK06_026430 [xylG]/LK06_031470 [xylG] + LK06_026435 [xylH] + LK06_014700 [xylF] group (LK06_014700 [xylF], LK06_026425 [xylF], LK06_031475 [xylF], LK06_008960 [xylF]) (relation type not given)
- AI-2/D-Ribose/D-Xylose is linked to LK06_031865 [rbsA] (relation type not given)
- Cobalt ion is linked to the complex of LK06_019585 [cbiQ] + LK06_019590 [cbiM] + LK06_019580 [cbiO] (relation type not given)
- Nickel is linked to the complex of LK06_019585 [cbiQ] + LK06_019590 [cbiM] + LK06_019580 [cbiO] (relation type not given)
- Biotin is linked to LK06_009955 [bioY] (relation type not given)
- Biotin is linked to the complex of LK06_008570 [ecfT] + LK06_009955 [bioY] (relation type not given)

Genes
- LK06_026815: sulfate ABC transporter substrate-binding protein [K15553]
- LK06_026805: sulfate ABC transporter permease [K15554]
- LK06_026810: sulfate ABC transporter ATP-binding protein [K15555; EC 7.6.2.14]
- LK06_003595: molybdate ABC transporter substrate-binding protein [K02020]
- LK06_003600: molybdenum ABC transporter permease subunit [K02018]
- LK06_003605: ABC transporter ATP-binding protein [K02017; EC 7.3.2.5]
- LK06_024445: thiamine ABC transporter substrate-binding protein [K02064]
- LK06_024450: iron ABC transporter permease [K02063]
- LK06_024455: iron ABC transporter ATP-binding protein [K02062; EC 7.6.2.15]
- LK06_024500: polyamine ABC transporter substrate-binding protein [K11069]
- LK06_024540: ABC transporter substrate-binding protein [K11069]
- LK06_024555: ABC transporter permease [K11070]
- LK06_024550: ABC transporter permease [K11071]
- LK06_024545: spermidine/putrescine ABC transporter ATP-binding protein [K11072; EC 7.6.2.11]
- LK06_020360: glycine/betaine ABC transporter substrate-binding protein [K02002]
- LK06_020355: glycine/betaine ABC transporter permease [K02001]
- LK06_020350: glycine/betaine ABC transporter ATP-binding protein [K02000; EC 7.6.2.9]
- LK06_026660: glycine/betaine ABC transporter substrate-binding protein [K05845]
- LK06_011295: glycine/betaine ABC transporter substrate-binding protein [K05845]
- LK06_026630: ABC transporter permease [K05846]
- LK06_026635: ABC transporter permease [K05846]
- LK06_011280: ABC transporter permease [K05846]
- LK06_011290: permease [K05846]
- LK06_026625: proline/glycine betaine ABC transporter ATP-binding protein [K05847; EC 7.6.2.9]
- LK06_011285: polyamine ABC transporter ATP-binding protein [K05847; EC 7.6.2.9]
- LK06_017840: ABC transporter ATP-binding protein [K10112; EC 7.5.2.-]
- LK06_008500: ABC transporter ATP-binding protein [K10112; EC 7.5.2.-]
- LK06_008105: sugar ABC transporter substrate-binding protein [K15770]
- LK06_008100: ABC transporter permease [K15771]
- LK06_008095: ABC transporter permease [K15772]
- LK06_006555: sugar ABC transporter substrate-binding protein [K10232]
- LK06_011585: sugar ABC transporter substrate-binding protein [K10232]
- LK06_006550: ABC transporter permease [K10233]
- LK06_011590: ABC transporter permease [K10233]
- LK06_006545: sugar ABC transporter permease [K10234]
- LK06_011595: sugar ABC transporter permease [K10234]
- LK06_006565: ABC transporter substrate-binding protein [K10236]
- LK06_008515: ABC transporter substrate-binding protein [K10236]
- LK06_008510: ABC transporter permease [K10237]
- LK06_008505: sugar ABC transporter permease [K10238]
- LK06_026405: carbohydrate ABC transporter, N-acetylglucosamine/diacetylchitobiose-binding protein [K10200]
- LK06_026410: ABC transporter permease [K10201]
- LK06_026415: sugar ABC transporter permease [K10202]
- LK06_010785: sugar-binding protein [K10240]
- LK06_010790: ABC transporter permease [K10241]
- LK06_010795: sugar ABC transporter permease [K10242]
- LK06_026045: sugar transporter [K17329]
- LK06_001555: sugar transporter [K17329]
- LK06_026050: sugar ABC transporter permease [K17330]
- LK06_026055: sugar ABC transporter permease [K17331]
- LK06_001735: ABC transporter substrate-binding protein [K17244]
- LK06_001730: ABC transporter permease [K17245]
- LK06_001725: ABC transporter permease [K17246]
- LK06_020610: BMP family ABC transporter substrate-binding protein [K07335]
- LK06_020620: ABC transporter permease [K23535]
- LK06_020625: ABC transporter permease [K23536]
- LK06_020615: heme ABC transporter ATP-binding protein [K23537]
- LK06_031865: sugar ABC transporter ATP-binding protein [K10441; EC 7.5.2.7]
- LK06_031850: D-ribose pyranase [K06726; EC 5.4.99.62]
- LK06_014700: ABC transporter substrate-binding protein [K10543]
- LK06_026425: ABC transporter substrate-binding protein [K10543]
- LK06_031475: ABC transporter substrate-binding protein [K10543]
- LK06_008960: ABC transporter substrate-binding protein [K10543]
- LK06_026435: ABC transporter permease [K10544]
- LK06_026430: ABC transporter ATP-binding protein [K10545; EC 7.5.2.10]
- LK06_031470: ABC transporter ATP-binding protein [K10545; EC 7.5.2.10]
- LK06_017430: phosphate ABC transporter substrate-binding protein PstS [K02040]
- LK06_017435: phosphate ABC transporter permease subunit PstC [K02037]
- LK06_017440: phosphate ABC transporter, permease protein PstA [K02038]
- LK06_017445: phosphate ABC transporter ATP-binding protein [K02036; EC 7.3.2.1]
- LK06_024995: glutamate-binding protein [K10005]
- LK06_024990: glutamate ABC transporter permease [K10006]
- LK06_024985: amino acid ABC transporter permease [K10007]
- LK06_025000: glutamate ABC transporter ATP-binding protein [K10008; EC 7.4.2.1]
- LK06_006885: branched chain amino acid ABC transporter substrate-binding protein [K01999]
- LK06_000060: amino acid ABC transporter substrate-binding protein [K01999]
- LK06_018680: hypothetical protein [K01999]
- LK06_006890: branched-chain amino acid ABC transporter permease [K01997]
- LK06_000045: branched-chain amino acid ABC transporter permease [K01997]
- LK06_000040: branched-chain amino acid ABC transporter permease [K01998]
- LK06_006895: branched-chain amino acid ABC transporter permease [K01998]
- LK06_001460: ABC transporter [K01995]
- LK06_006900: ABC transporter ATP-binding protein [K01995]
- LK06_000055: ABC transporter ATP-binding protein [K01995]
- LK06_000050: ABC transporter ATP-binding protein [K01996]
- LK06_001455: ABC transporter [K01996]
- LK06_006905: ABC transporter ATP-binding protein [K01996]
- LK06_004585: metal ABC transporter substrate-binding protein [K02073]
- LK06_004590: ABC transporter permease [K02072]
- LK06_004595: methionine ABC transporter ATP-binding protein [K02071]
- LK06_021815: peptide ABC transporter substrate-binding protein [K15580]
- LK06_021820: ABC transporter permease [K15581]
- LK06_021825: peptide ABC transporter permease [K15582]
- LK06_021830: ABC transporter ATP-binding protein [K15583]
- LK06_021835: ABC transporter ATP-binding protein [K10823]
- LK06_010710: ABC transporter substrate-binding protein [K25287]
- LK06_005780: iron ABC transporter permease [K23186]
- LK06_005775: hypothetical protein [K23187]
- LK06_005770: ABC transporter [K23188; EC 7.2.2.17, 7.2.2.-]
- LK06_009280: zinc ABC transporter substrate-binding protein [K09815]
- LK06_009290: ABC transporter [K09816]
- LK06_009285: ABC transporter [K09817; EC 7.2.2.20]
- LK06_019590: cobalt ABC transporter permease [K02007]
- LK06_019585: cobalt ECF transporter T component CbiQ [K02008]
- LK06_019580: cobalt ABC transporter ATP-binding protein [K02006]
- LK06_009955: biotin transporter BioY [K03523]
- LK06_008570: cobalt ABC transporter permease [K16785]
- LK06_028580: ABC transporter [K09692]
- LK06_011650: ABC transporter [K09692]
- LK06_028585: teichoic acid ABC transporter ATP-binding protein [K09693; EC 7.5.2.4]
- LK06_011655: teichoic acid ABC transporter ATP-binding protein [K09693; EC 7.5.2.4]
- LK06_009330: ABC transporter substrate-binding protein [K09813]
- LK06_009325: ABC transporter ATP-binding protein [K09814; EC 7.6.2.-]
- LK06_020990: ABC transporter [K18233]
- LK06_008225: ABC transporter [K18233]
- LK06_020985: daunorubicin resistance protein DrrA family ABC transporter ATP-binding protein [K18232]
- LK06_008220: daunorubicin resistance protein DrrA family ABC transporter ATP-binding protein [K18232]
- LK06_011545: ABC transporter permease [K09811]
- LK06_011550: cell division ATP-binding protein FtsE [K09812]
- LK06_009145: multidrug ABC transporter ATP-binding protein [K18887]
- LK06_009150: multidrug ABC transporter ATP-binding protein [K18888]
- LK06_011155: hypothetical protein [K20344]
- LK06_016090: ABC transporter [K16014]
